AMP biosynthesis via salvage pathway in Marilutibacter aestuarii

Class: Purine metabolism. Proteins placed by automatic annotation (unreviewed entries).

Sub-pathway: AMP from ADP
Step 1 of 1: adenylate kinase (EC 2.7.4.3). Genes: adk (FKV25_00320, A0A508ATD1)
  AMP + ATP = 2 ADP [RHEA:12973]

Sub-pathway: AMP from adenine
Step 1 of 1: adenine phosphoribosyltransferase (EC 2.4.2.7). Genes: apt (FKV25_07325, A0A508A8K4)
  AMP + diphosphate = 5-phospho-alpha-D-ribose 1-diphosphate + adenine [RHEA:16609]
